CRISPR-Cas system in Alloalcanivorax dieselolei B5

Genome GCF_000300005.1 (Gammaproteobacteria); 6 of 46 orthologous groups present.

- Cas1, CRISPR-Cas system-associated integrase Cas1 (COG1518): B5T_RS17505 (WP_041717100.1, 324 aa)
- Cas3f, CRISPR-Cas type I-F system-associated endonuclease/helicase Cas3f, fused to Cas2 domain (COG5932): B5T_RS17500 (WP_014995871.1, 1128 aa)
- Cas5f, CRISPR-Cas system type I-F effector complex subunit Cas5f/Csy2,  RAMP superfamily (COG5933): B5T_RS17490 (WP_014995869.1, 328 aa)
- Cas6f, CRISPR-Cas system endoribonuclease Cas6f/Csy4, RAMP superfamily (COG5935): B5T_RS17480 (WP_014995867.1, 187 aa)
- Cas7f, CRISPR-Cas system type I-F effector complex subunit Cas7f/Csy3,  RAMP superfamily (COG5936): B5T_RS17485 (WP_014995868.1, 345 aa)
- Cas8f, CRISPR-Cas system type I-F effector complex large subunit Cas8f (COG5943): B5T_RS17495 (WP_041717099.1, 446 aa)
Not found in this genome: Cas3 (COG1203), Csm5 (COG1332), Cmr4 (COG1336), Csm3 (COG1337), Cas2 (COG1343), Cas10 (COG1353), Cmr1 (COG1367), Csm2 (COG1421), Cas4 (COG1468), Csx1 (COG1517), Csm4 (COG1567), Cas6 (COG1583), Cmr6 (COG1604), Cas5 (COG1688), Cmr3 (COG1769), Cas7 (COG1857), Cas3 (COG2254), Cmr5 (COG3337), Csa3 (COG3415), Cas9 (COG3513), Cas7 (COG3649), Csm6 (COG4006), Cas4 (COG4343), Cas6a (COG5551), Cas10d (COG5930), Cas12a (COG5931), Cas6e (COG5934), Cas8a4 (COG5937), Cas8b1 (COG5938), Cas8b2 (COG5939), Cas8b3 (COG5940), Cas8c (COG5941), Cas8e (COG5942), Cas8g1 (COG5944), Csb1gr7 (COG5945), Csb5gr5 (COG5946), Csc1gr5 (COG5947), Csc2gr7 (COG5948), Cse2gr11 (COG5949), Csx10gr5 (COG5950)
